A KEGG organism pathway
Organism: Petaurus breviceps papuanus (sugar glider) (Eukaryotes > Animals > Mammals > other Metatheria)
The steps and any description are KEGG's general ones. This genome's genes are matched to them by orthology.

Reactions
* Phenylpyruvate <=> L-Phenylalanine. L-Phenylalanine + 2-Oxoglutarate <=> Phenylpyruvate + L-Glutamate (R00694, EC 2.6.1.1, 2.6.1.5). Catalysed by tyrosine aminotransferase: TAT (138160744); aspartate aminotransferase, cytoplasmic: GOT1 (138145545), GOT1L1 (138151836); aspartate aminotransferase, mitochondrial: GOT2 (138160833).
* 3-(4-Hydroxyphenyl)pyruvate <=> L-Tyrosine. L-Tyrosine + 2-Oxoglutarate <=> 3-(4-Hydroxyphenyl)pyruvate + L-Glutamate (R00734, EC 2.6.1.1, 2.6.1.5). Catalysed by tyrosine aminotransferase: TAT; aspartate aminotransferase, cytoplasmic: GOT1, GOT1L1; aspartate aminotransferase, mitochondrial: GOT2.
* L-Phenylalanine => Phenylpyruvate. L-Phenylalanine + H2O + Oxygen <=> Phenylpyruvate + Ammonia + Hydrogen peroxide (R00689, EC 1.4.3.2). Catalysed by L-amino-acid oxidase: 138146177.
* L-Phenylalanine => L-Tyrosine. Tetrahydrobiopterin + L-Phenylalanine + Oxygen <=> Dihydrobiopterin + L-Tyrosine + H2O (R01795, EC 1.14.16.1). Catalysed by phenylalanine-4-hydroxylase: PAH (138169820).
* L-Tyrosine => 3-(4-Hydroxyphenyl)pyruvate. L-Tyrosine + H2O + Oxygen <=> 3-(4-Hydroxyphenyl)pyruvate + Ammonia + Hydrogen peroxide (R00729, EC 1.4.3.2). Catalysed by L-amino-acid oxidase: 138146177.

Name of this pathway: Phenylalanine, tyrosine and tryptophan biosynthesis - Petaurus breviceps papuanus (sugar glider)
KEGG pathway pbrv00400
Class: Metabolism > Amino acid metabolism
